EMBL GEMs Mycoplasma cynos C142, a genome-scale metabolic model of Mycoplasma cynos C142: subsystems with one or two reactions
The model file names no subsystems; reactions are grouped by the subsystem or pathway that their identifiers have in BiGG, VMH, KEGG or MetaCyc, so a group may be only a fragment of its pathway.

Membrane Lipid Metabolism
1. Acetyl-CoA C-acetyltransferase, EC 2.3.1.9
   2 Acetyl-CoA <=> Acetoacetyl-CoA + CoA  (cytosol)

Propanoate metabolism
1. Acetyl-CoA synthase (propionate), EC 6.2.1.17
   ATP + CoA + Propionate (n-C3:0) => AMP + Propanoyl-CoA + Diphosphate  (cytosol)

Nucleotide Metabolism
1. Adenylate kinase (Inorganic triphosphate), EC 2.7.4.3
   AMP + Inorganic triphosphate <=> ADP + Diphosphate  (cytosol)
   Genes: MCYN_RS00220 [WP_015286916_1]
2. CTP synthase  NH3, EC 6.3.4.2
   ATP + Ammonium + UTP => ADP + CTP + 2 H+ + Phosphate  (cytosol)
   Genes: MCYN_RS03130 [WP_015287538_1]

Nucleotides
1. Adenylate kinase (d form)
   DAMP + DATP <=> 2 DADP  (cytosol)
   Genes: MCYN_RS00220 [WP_015286916_1]

TCA cycle
1. Pyruvate dehydrogenase (dihydrolipoamide dehydrogenase) reversible, EC 1.8.1.4
   NAD+ + Dihydrolipoamide => H+ + NADH + Lipoamide  (cytosol)
   Genes: lpdA [WP_015287367_1]
2. Oxoglutarate dehydrogenase (lipoamide), EC 1.2.4.2
   2-Oxoglutarate + H+ + Lipoamide <=> CO2 + S Succinyldihydrolipoamide  (cytosol)

Citric Acid Cycle
1. Oxoglutarate dehydrogenase (dihydrolipoamide S-succinyltransferase), EC 2.3.1.61
   CoA + S Succinyldihydrolipoamide => Succinyl-CoA + Dihydrolipoamide  (cytosol)

Amino Acid Metabolism
1. L-alanine dehydrogenase, EC 1.4.1.1
   L-Alanine + H2O + NAD+ => H+ + NADH + Ammonium + Pyruvate  (cytosol)
2. Pyridoxal-5-phosphate synthase
   Glyceraldehyde 3-phosphate + L-Glutamine + Alpha-D-Ribose 5-phosphate => L-Glutamate + H+ + 3 H2O + Phosphate + Pyridoxal 5'-phosphate  (cytosol)

Stickland Reaction
1. D-alanine transaminase, EC 2.6.1.21
   2-Oxoglutarate + D-Alanine <=> D-Glutamate + Pyruvate  (cytosol)

Ubiquinone Biosynthesis
1. S-adenosylmethione:2-demthylmenaquinone methyltransferase (menaquinone 8)
   2-Demethylmenaquinone 8 + S-Adenosyl-L-methionine + H+ => S-Adenosyl-L-homocysteine + Menaquinol 8  (cytosol)

Phenylalanine, tyrosine and tryptophan biosynthesis
1. Anthranilate synthase 2, EC 4.1.3.27
   Chorismate + Ammonium => Anthranilate + H+ + H2O + Pyruvate  (cytosol)

Sulfur metabolism
1. Adenosine 5'-phosphosulfate reductase;, EC 1.8.4.10
   Adenosine 5'-phosphosulfate + Reduced thioredoxin => AMP + 2 H+ + Sulfite + Oxidized thioredoxin  (cytosol)
2. Metanesulfonate reductase  NADPH2, EC 1.8.2.2
   3 H2O + 3 NADP+ + Methanethiol <=> 4 H+ + Methanesulfonate + 3 NADPH  (cytosol)

Alanine, aspartate and glutamate metabolism
1. Aspartate 4-decarboxylase, EC 4.1.1.12
   L-Aspartate + H+ => L-Alanine + CO2  (cytosol)
2. Serine-pyruvate aminotransferase, EC 2.6.1.51
   Pyruvate + L-Serine <=> L-Alanine + Hydroxypyruvate  (cytosol)

Threonine and Lysine Metabolism
1. Aspartate kinase, EC 2.7.2.4
   L-Aspartate + ATP <=> 4-Phospho-L-aspartate + ADP  (cytosol)
2. L-allo-threonine dehydrogenase, EC 1.1.1.381
   L-Allo-threonine + NADP+ <=> L-2-Amino-3-oxobutanoate + H+ + NADPH  (cytosol)

Aromatic Compound degradation
1. Benzoylsuccinyl-CoA thiolase
   CoA + 4 H+ + O-Succinylbenzoyl-CoA <=> Succinyl-CoA + Benzoyl-CoA  (cytosol)
2. Succinyl:benzoate CoA transferase
   4 H+ + Succinyl-CoA + Benzoate <=> Succinate + Benzoyl-CoA  (cytosol)

Glycerolipid Synthesis
1. CDAPPA HP, EC 3.6.1.26
   H2O + CDP-Diacylglycerol Hp specific => CMP + 2 H+ + Phosphatidic acid Hp specific  (cytosol)
2. DASYN HP, EC 2.7.7.41
   CTP + H+ + Phosphatidic acid Hp specific <=> Diphosphate + CDP-Diacylglycerol Hp specific  (cytosol)
   Genes: MCYN_RS00165 [WP_015286903_1]

Transport, ABC system
1. Choline sulfate ABC transporter
   ATP [cytosol] + H2O [cytosol] + Choline sulfate [periplasm] => ADP [cytosol] + H+ [cytosol] + Phosphate [cytosol] + Choline sulfate [cytosol]

Alternate Carbon and Nitrogen source, Amines and Polyamines Metabolism
1. CHOLINE-SULFATASE-RXN, EC 3.1.6.6
   H2O + Choline sulfate => Choline + H+ + Sulfate  (cytosol)

Secondary transporters
1. Chorismate transport inout via proton symport
   H+ [extracellular space] + Chorismate [extracellular space] <=> Chorismate [cytosol] + H+ [cytosol]

Purine and Pyrimidine Biosynthesis
1. CTP synthase (glutamine), EC 6.3.4.2
   ATP + L-Glutamine + H2O + UTP => ADP + CTP + L-Glutamate + 2 H+ + Phosphate  (cytosol)
   Genes: MCYN_RS03130 [WP_015287538_1]
2. Guanylate kinase  GMPdATP, EC 2.7.4.8
   DATP + GMP <=> DADP + GDP  (cytosol)
   Genes: WP_041593748.1

Oxidative Phosphorylation
1. Cytochrome oxidase bo3 (ubiquinol-8: 4 protons) (periplasm)
   4 H+ [cytosol] + 0.5 O2 [cytosol] + Ubiquinol-8 [cytosol] => H2O [cytosol] + Ubiquinone-8 [cytosol] + 4 H+ [periplasm]
2. Thioredoxin reductase (NADPH), EC 1.8.1.9
   H+ + NADPH + Oxidized thioredoxin => NADP+ + Reduced thioredoxin  (cytosol)
   Genes: MCYN_RS03890 [WP_015287699_1] or MCYN_RS03755 [WP_041593830_1]

Purine metabolism
1. Deoxyadenosine kinase, EC 2.7.1.76
   ATP + Deoxyadenosine => ADP + DAMP + H+  (cytosol)
   Genes: MCYN_RS01930 [WP_015287276_1]

Glycerolipid metabolism
1. Dihydroxyacetone kinase, EC 2.7.1.29
   ATP + Dihydroxyacetone => ADP + Dihydroxyacetone phosphate + H+  (cytosol)
   Genes: dhaK [WP_015287379_1]

Fructose and mannose metabolism
1. D Fructose 1 phosphate D glyceraldehyde 3 phosphate lyase, EC 4.1.2.13
   D-Fructose 1-phosphate <=> Dihydroxyacetone phosphate + D-Glyceraldehyde  (cytosol)
   Genes: fba [WP_015287561_1]

Glycine and Serine Metabolism
1. Glycine hydroxymethyltransferase, reversible, EC 2.1.2.1
   L-Serine + 5,6,7,8-Tetrahydrofolate <=> Glycine + H2O + 5,10-Methylenetetrahydrofolate  (cytosol)
   Genes: glyA [WP_015287324_1]
2. L-threonine dehydrogenase, EC 1.1.1.103
   NAD+ + L-Threonine => L-2-Amino-3-oxobutanoate + H+ + NADH  (cytosol)

Glyoxylate Metabolism
1. Glycerate kinase, EC 2.7.1.31
   ATP + (R)-Glycerate => 3-Phospho-D-glycerate + ADP + H+  (cytosol)

Glycogen Metabolism
1. Glycogen hydrolysis by samylases
   1124 H2O + Glycogen (n=1500 repeat units) (glc alpha 1,4/6 glc) => 750 D-Glucose + 375 Maltose  (extracellular space)
   Genes: MCYN_RS00310 [WP_015286933_1]

Starch and sucrose metabolism
1. Alpha glucosidase, EC 3.2.1.20
   H2O + Maltose => 2 D-Glucose  (cytosol)
   Genes: MCYN_RS00310 [WP_015286933_1] or MCYN_RS00375 [WP_015286951_1]
2. Maltose phosphorylase, EC 2.4.1.8
   Maltose + Phosphate => D-Glucose + Beta D Glucose 1 phosphate  (cytosol)
   Genes: MCYN_RS00380 [WP_015286952_1]

Carbohydrates and related molecules
1. Maltodextrin glucosidase  dextrin
   2 H2O + Dextrin => 2 D-Glucose  (cytosol)
   Genes: MCYN_RS00375 [WP_015286951_1]
2. B phosphoglucomutase, EC 5.4.2.6
   Beta D glucose 6 phosphate <=> Beta D Glucose 1 phosphate  (cytosol)
   Genes: pgmB [WP_041593730_1]

NAD Metabolism
1. Nicotinate-mononucleotide adenylyltransferase, EC 6.3.5.1
   ATP + Deamino-NAD+ + L-Glutamine + H2O => AMP + L-Glutamate + H+ + NAD+ + Diphosphate  (cytosol)
   Genes: nadE [WP_015287529_1]

Nicotinate and nicotinamide metabolism
1. NAPRTase, EC 2.4.2.11
   H+ + Nicotinate + 5-Phospho-alpha-D-ribose 1-diphosphate => Nicotinate D-ribonucleotide + Diphosphate  (cytosol)
   Genes: WP_041593853.1

Biomass and maintenance functions
1. Nucleoside-triphosphatase (ATP), EC 3.6.4.9
   ATP + H2O => ADP + H+ + Phosphate  (cytosol)
   Genes: rsgA [WP_015287068_1] or dnaK [WP_015287160_1] or ftsH [WP_015287732_1]
2. ATP maintenance requirement, EC 3.6.1.15, 3.6.1.3, 3.6.1.5
   ATP + H2O => ADP + H+ + Phosphate  (cytosol)
   Genes: none (spontaneous)

Gluconeogenesis
1. Pyruvate dehydrogenase (lipoamide), EC 1.2.4.1
   H+ + Pyruvate + Lipoamide => CO2 + S-Acetyldihydrolipoamide  (cytosol)
2. Pyruvate dehydrogenase (dihydrolipoamide) reversible, EC 2.3.1.12
   CoA + S-Acetyldihydrolipoamide <=> Acetyl-CoA + Dihydrolipoamide  (cytosol)

Anaplerotic Reactions
1. Inorganic diphosphatase, EC 3.6.1.1
   H2O + Diphosphate => H+ + 2 Phosphate  (cytosol)
   Genes: MCYN_RS03700 [WP_015287660_1]
2. Inorganic triphosphatase, EC 3.6.1.25
   H2O + Inorganic triphosphate => H+ + Phosphate + Diphosphate  (cytosol)

Histidine metabolism
1. Phosphoribosylpyrophosphate synthetase, EC 2.7.6.1
   ATP + Alpha-D-Ribose 5-phosphate <=> AMP + H+ + 5-Phospho-alpha-D-ribose 1-diphosphate  (cytosol)
   Genes: MCYN_RS00470 [WP_015286970_1]

Pyrimidine metabolism
1. Pyrimidine-nucleoside phosphorylase (cytosine), EC 2.4.2.2
   Cytosine + Alpha-D-Ribose 1-phosphate => Cytidine + Phosphate  (cytosol)
   Genes: MCYN_RS01615 [WP_015287205_1]

SUC transport
1. Sucrose transport in via ABC transport
   ATP [cytosol] + H2O [cytosol] + Sucrose [extracellular space] => ADP [cytosol] + H+ [cytosol] + Phosphate [cytosol] + Sucrose [cytosol]